Organism: Blastobotrys ciferrii. Proteins placed by automatic annotation (unreviewed entries).

Member: triose-phosphate isomerase (EC 5.3.1.1). Genes: TRICI_005911 (A0A642UQ55), TRICI_003192 (A0A642V4I6)
  D-glyceraldehyde 3-phosphate = dihydroxyacetone phosphate [RHEA:18585]
Member: phosphoenolpyruvate carboxykinase (ATP) (EC 4.1.1.49). Genes: TRICI_002431 (A0A642V6U8)
  oxaloacetate + ATP = phosphoenolpyruvate + ADP + CO2 [RHEA:18617]
Member: pyruvate carboxylase (EC 6.4.1.1). Genes: TRICI_003823 (A0A642V2P7)
  hydrogencarbonate + pyruvate + ATP = oxaloacetate + ADP + phosphate + H(+) [RHEA:20844]

Pathway: gluconeogenesis (carbohydrate biosynthesis) in Blastobotrys ciferrii.
